AMP biosynthesis via salvage pathway in Mucilaginibacter polytrichastri

Class: Purine metabolism. Proteins placed by automatic annotation (unreviewed entries).

Sub-pathway: AMP from ADP
Step 1 of 1: adenylate kinase (EC 2.7.4.3). Genes: adk (RG47T_3267, A0A1Q6A1B7)
  AMP + ATP = 2 ADP [RHEA:12973]

Sub-pathway: AMP from adenine
Step 1 of 1: adenine phosphoribosyltransferase (EC 2.4.2.7). Genes: apt (RG47T_0553, A0A1Q5ZTM1)
  AMP + diphosphate = 5-phospho-alpha-D-ribose 1-diphosphate + adenine [RHEA:16609]
